# Multi-process regulation > circadian clock system > morning element regulation > repression factor (TZP)

Organism: Helianthus annuus
Source: MapMan bin assignment (PLAZA 5.0)

Genes assigned to this bin (3):
- HanXRQChr03g0092361
- HanXRQChr13g0424471
- HanXRQChr15g0468851

Identifier: 27.1.5.4
Parent bin: Multi-process regulation > circadian clock system > morning element regulation
